2-deoxy-D-ribose 1-phosphate degradation in Isoptericola sediminis

Class: Carbohydrate degradation. Proteins placed by automatic annotation (unreviewed entries).

Sub-pathway: D-glyceraldehyde 3-phosphate and acetaldehyde from 2-deoxy-alpha-D-ribose 1-phosphate
Step 2 of 2: deoxyribose-phosphate aldolase (EC 4.1.2.4). Genes: deoC (HLI28_10350, A0A849K681)
  2-deoxy-D-ribose 5-phosphate = D-glyceraldehyde 3-phosphate + acetaldehyde [RHEA:12821]
